L-histidine degradation into L-glutamate in Cereibacter sphaeroides 2.4.1

Class: Amino-acid degradation. Proteins placed by automatic annotation (unreviewed entries).

Sub-pathway: N-formimidoyl-L-glutamate from L-histidine
Step 2 of 3: urocanate hydratase (EC 4.2.1.49). Genes: hutU (RSP_2936, Q3J288)
  4-imidazolone-5-propanoate = trans-urocanate + H2O [RHEA:13101]
